Tetrahydrofolate interconversion in Xanthobacter versatilis

Class: One-carbon metabolism. Proteins placed by automatic annotation (unreviewed entries).

Member: glycine hydroxymethyltransferase (EC 2.1.2.1); D-alanine 2-hydroxymethyltransferase (EC 2.1.2.7). Genes: glyA (Xaut_0870, A7IDM8), glyA (Xaut_4276, A7INA3)
  (6R)-5,10-methylene-5,6,7,8-tetrahydrofolate + glycine + H2O = (6S)-5,6,7,8-tetrahydrofolate + L-serine [RHEA:15481]
  (6R)-5,10-methylene-5,6,7,8-tetrahydrofolate + D-alanine + H2O = 2-methylserine + (6S)-5,6,7,8-tetrahydrofolate [RHEA:10064]
Member: methylenetetrahydrofolate reductase (NADH) (EC 1.5.1.54); methylenetetrahydrofolate reductase [NAD(P)H] (EC 1.5.1.20). Genes: Xaut_2831 (A7IJ78)
  (6S)-5-methyl-5,6,7,8-tetrahydrofolate + NAD(+) = (6R)-5,10-methylene-5,6,7,8-tetrahydrofolate + NADH + H(+) [RHEA:19821]
Member: formate--tetrahydrofolate ligase (EC 6.3.4.3). Genes: fhs (Xaut_1383, A7IF38)
  (6S)-5,6,7,8-tetrahydrofolate + formate + ATP = (6R)-10-formyltetrahydrofolate + ADP + phosphate [RHEA:20221]
Member: methylenetetrahydrofolate dehydrogenase (NADP(+)) (EC 1.5.1.5); methenyltetrahydrofolate cyclohydrolase (EC 3.5.4.9). Genes: folD (Xaut_4086, A7IMR5)
  (6R)-5,10-methylene-5,6,7,8-tetrahydrofolate + NADP(+) = (6R)-5,10-methenyltetrahydrofolate + NADPH [RHEA:22812]
  (6R)-5,10-methenyltetrahydrofolate + H2O = (6R)-10-formyltetrahydrofolate + H(+) [RHEA:23700]
